Organism: Gallibacterium genomosp. 3. Proteins placed by automatic annotation (unreviewed entries).

Member: nitrite reductase (cytochrome; ammonia-forming) (EC 1.7.2.2). Genes: nrfA (QV01_08190, A0A1A7NNN3)
  6 Fe(III)-[cytochrome c] + NH4(+) + 2 H2O = 6 Fe(II)-[cytochrome c] + nitrite + 8 H(+) [RHEA:13089]

Pathway: nitrate reduction (assimilation) (nitrogen metabolism) in Gallibacterium genomosp. 3.
